Organism: Loa loa. Proteins placed by automatic annotation (unreviewed entries).

Sub-pathway: N-acetyl-alpha-D-glucosamine 1-phosphate from alpha-D-glucosamine 6-phosphate (route I)
Step 1 of 2: glucosamine-phosphate N-acetyltransferase (EC 2.3.1.4). Genes: LOAG_01661 (A0A1I7VRW9)
  D-glucosamine 6-phosphate + acetyl-CoA = N-acetyl-D-glucosamine 6-phosphate + CoA + H(+) [RHEA:10292]
Step 2 of 2: phosphoacetylglucosamine mutase (EC 5.4.2.3). Genes: A0A1I7W0E1
  N-acetyl-alpha-D-glucosamine 1-phosphate = N-acetyl-D-glucosamine 6-phosphate [RHEA:23804]

Sub-pathway: alpha-D-glucosamine 6-phosphate from D-fructose 6-phosphate
Step 1 of 1: glutamine--fructose-6-phosphate transaminase (isomerizing) (EC 2.6.1.16). Genes: A0A1I7W1B6
  D-fructose 6-phosphate + L-glutamine = D-glucosamine 6-phosphate + L-glutamate [RHEA:13237]

Pathway: UDP-N-acetyl-alpha-D-glucosamine biosynthesis (nucleotide-sugar biosynthesis) in Loa loa.
